A KEGG organism pathway
Organism: Lycium barbarum (goji berry) (Eukaryotes > Plants > Eudicots > Nightshade family)
The steps and any description are KEGG's general ones. This genome's genes are matched to them by orthology.

Genes
132634793: mitochondrial inner membrane protein OXA1-like [K03217]
132634794: mitochondrial inner membrane protein OXA1-like [K03217]
132641202: ALBINO3-like protein 1, chloroplastic [K03217]
132643544: inner membrane protein PPF-1, chloroplastic [K03217]
132609932: mitochondrial inner membrane protein OXA1-like [K03217]
132627149: protein translocase subunit SECA2, chloroplastic isoform X1 [K03070; EC 7.4.2.8]
132644885: protein translocase subunit SECA1, chloroplastic [K03070; EC 7.4.2.8]
132610329: signal recognition particle subunit SRP54 1-like [K03106; EC 3.6.5.4]
132629821: signal recognition particle subunit SRP54, chloroplastic [K03106; EC 3.6.5.4]
132633006: signal recognition particle subunit SRP54 1-like [K03106; EC 3.6.5.4]
132633011: signal recognition particle subunit SRP54 1-like [K03106; EC 3.6.5.4]
132603643: signal recognition particle subunit SRP54 2 [K03106; EC 3.6.5.4]
132644506: signal recognition particle subunit SRP54 1 [K03106; EC 3.6.5.4]
132645681: cell division protein FtsY homolog, chloroplastic [K03110]
132629148: uncharacterized protein LOC132629148 [K10956]
132602848: preprotein translocase subunit SCY1, chloroplastic [K10956]
132621224: uncharacterized protein LOC132621224 isoform X1 [K10956]
132635031: protein transport protein Sec61 subunit beta-like [K09481]
132605959: protein transport protein Sec61 subunit beta [K09481]
132640736: protein transport protein Sec61 subunit beta-like [K09481]
132632480: protein transport protein Sec61 subunit gamma-1 [K07342]
132601902: protein transport protein Sec61 subunit gamma-1-like [K07342]
132626465: uncharacterized protein LOC132626465 isoform X1 [K12275]
132643585: uncharacterized protein LOC132643585 isoform X1 [K12275]
132643587: uncharacterized protein LOC132643587 [K12275]
132629898: dnaJ protein ERDJ2-like [K09540]
132631976: dnaJ protein ERDJ2A-like [K09540]
132645958: heat shock 70 kDa protein BIP1-like [K09490; EC 5.6.1.10]
132632108: luminal-binding protein 5 [K09490; EC 5.6.1.10]
132634742: luminal-binding protein [K09490; EC 5.6.1.10]
132639706: luminal-binding protein 4 [K09490; EC 5.6.1.10]
132604559: signal recognition particle 9 kDa protein isoform X1 [K03109]
132643494: signal recognition particle 14 kDa protein [K03104]
132643676: uncharacterized protein LOC132643676 [K03108]
132636112: uncharacterized protein LOC132636112 [K03107]
132621801: uncharacterized protein LOC132621801 [K03107]
132634768: signal recognition particle 19 kDa protein isoform X1 [K03105]
132602953: uncharacterized protein LOC132602953 [K13431]
132637004: uncharacterized protein LOC132637004 [K13431]
132600468: uncharacterized protein LOC132600468 [K12272]
132604540: uncharacterized protein LOC132604540 [K12272]
132645648: ATPase GET3A [K01551; EC 7.3.2.7, 7.3.-.-]
132615839: ATPase GET3B-like isoform X1 [K01551; EC 7.3.2.7, 7.3.-.-]
132633041: ATPase GET3A-like [K01551; EC 7.3.2.7, 7.3.-.-]
132600385: ATPase GET3B-like [K01551; EC 7.3.2.7, 7.3.-.-]
132640704: ATPase GET3A-like isoform X1 [K01551; EC 7.3.2.7, 7.3.-.-]
132640705: ATPase GET3A-like [K01551; EC 7.3.2.7, 7.3.-.-]
132636234: protein GET4-like isoform X1 [K23387]
132609245: protein GET4-like isoform X1 [K23387]
132627010: uncharacterized protein LOC132627010 isoform X1 [K16365]
132622837: protein GET1-like [K22384]
132623312: protein GET1-like [K22384]
132602895: uncharacterized protein LOC132602895 [K27164]
132645296: sec-independent protein translocase protein TATA, chloroplastic [K03116]
132641665: sec-independent protein translocase protein TATC, chloroplastic [K03118]
132603430: chloroplast processing peptidase-like isoform X1 [K03100; EC 3.4.21.89]
132636793: chloroplast processing peptidase isoform X1 [K03100; EC 3.4.21.89]
132618004: signal peptidase complex subunit 1-like [K12946; EC 3.4.-.-]
132627382: signal peptidase complex subunit 2 [K12947; EC 3.4.-.-]
132645879: signal peptidase complex subunit 3B [K12948; EC 3.4.-.-]
132636733: uncharacterized protein LOC132636733 [K13280; EC 3.4.21.89]
132618378: mitochondrial ATP-independent inner membrane protease subunit 1a [K09647; EC 3.4.21.-]
132623577: mitochondrial ATP-independent inner membrane protease subunit 1a-like [K09647; EC 3.4.21.-]
132630755: uncharacterized protein LOC132630755 isoform X1 [K09648; EC 3.4.21.-]

Name of this pathway: Protein export - Lycium barbarum (goji berry)
KEGG pathway lbb03060
Class: Genetic Information Processing > Folding, sorting and degradation
